Tetrahydrofolate biosynthesis in Clostridium argentinense CDC 2741

Class: Cofactor biosynthesis. Proteins placed by automatic annotation (unreviewed entries).

Sub-pathway: 2-amino-4-hydroxy-6-hydroxymethyl-7,8-dihydropteridine diphosphate from 7,8-dihydroneopterin triphosphate
Step 4 of 4: 2-amino-4-hydroxy-6-hydroxymethyldihydropteridine diphosphokinase (EC 2.7.6.3); dihydroneopterin aldolase (EC 4.1.2.25). Genes: folB (U732_3900, A0A0C1R3N3)
  6-hydroxymethyl-7,8-dihydropterin + ATP = (7,8-dihydropterin-6-yl)methyl diphosphate + AMP + H(+) [RHEA:11412]
  7,8-dihydroneopterin = 6-hydroxymethyl-7,8-dihydropterin + glycolaldehyde [RHEA:10540]

Sub-pathway: 7,8-dihydrofolate from 2-amino-4-hydroxy-6-hydroxymethyl-7,8-dihydropteridine diphosphate and 4-aminobenzoate
Step 1 of 2: dihydropteroate synthase (EC 2.5.1.15). Genes: folP (U732_3899, A0A0C1R3P8)
  (7,8-dihydropterin-6-yl)methyl diphosphate + 4-aminobenzoate = 7,8-dihydropteroate + diphosphate [RHEA:19949]

Not placed at a step:
Other members. Genes: U732_812 (A0A0C1TVS9)
